Organism: Spiribacter vilamensis. Proteins placed by automatic annotation (unreviewed entries).

Sub-pathway: XMP from IMP
Step 1 of 1: IMP dehydrogenase (EC 1.1.1.205). Genes: guaB (EV698_0438, A0A4Q8CZ42)
  IMP + NAD(+) + H2O = XMP + NADH + H(+) [RHEA:11708]

Pathway: XMP biosynthesis via de novo pathway (purine metabolism) in Spiribacter vilamensis.
